# Base excision repair - Barrientosiimonas endolithica
KEGG pathway bei03410
Organism: Barrientosiimonas endolithica (Prokaryotes > Bacteria > Actinomycetota > Barrientosiimonas)
The steps and any description are KEGG's general ones. This genome's genes are matched to them by orthology.
Class: Genetic Information Processing > Replication and repair

[Genes]
GCM100_02080: hypothetical protein [K10773; EC 3.2.2.-, 4.2.99.18]
ung_1 (GCM100_13100): uracil-DNA glycosylase [K03648; EC 3.2.2.27]
ung_2 (GCM100_30820): uracil-DNA glycosylase [K03648; EC 3.2.2.27]
GCM100_19950: putative 3-methyladenine DNA glycosylase [K03652; EC 3.2.2.21]
mutM (GCM100_23510): formamidopyrimidine-DNA glycosylase [K10563; EC 3.2.2.23, 4.2.99.18]
GCM100_36920: formamidopyrimidine-DNA glycosylase [K10563; EC 3.2.2.23, 4.2.99.18]
nei_1 (GCM100_07020): endonuclease VIII [K05522; EC 3.2.2.-, 4.2.99.18]
nei_2 (GCM100_11570): putative endonuclease 8 2 [K05522; EC 3.2.2.-, 4.2.99.18]
GCM100_03070: DNA-3-methyladenine glycosylase [K13529; EC 3.2.2.21]
GCM100_27740: exodeoxyribonuclease III [K01142; EC 3.1.11.2]
xthA (GCM100_32540): exodeoxyribonuclease III [K01142; EC 3.1.11.2]
end (GCM100_08720): putative endonuclease 4 [K01151; EC 3.1.21.2]
GCM100_18720: DNA polymerase [K02335; EC 2.7.7.7]
GCM100_09690: hypothetical protein [K01972; EC 6.5.1.2]
